# Biosynthesis of various antibiotics - Pandoraea norimbergensis
KEGG pathway pnr00998
Organism: Pandoraea norimbergensis (Prokaryotes > Bacteria > Betaproteobacteria > Pandoraea)
Projected from a reference pathway through KEGG orthologs, so not all of it need apply to this organism.
Class: Metabolism > Biosynthesis of other secondary metabolites

Reactions:
- Anthraniloyl-CoA => 2-Methylquinolin-4-ol. Anthraniloyl-CoA + 2 Malonyl-CoA <=> 2-Methylquinolin-4-ol + 3 CO2 + 3 CoA (R12049, EC 2.3.1.-). Catalysed by acyl carrier protein: AT302_03685.
- Phosphoenolpyruvate <=> 3-Phosphonopyruvate (R00661, EC 5.4.2.9). Catalysed by phosphoenolpyruvate phosphomutase: AT302_26645.
- 3-Phosphonopyruvate => Phosphonoacetaldehyde. 3-Phosphonopyruvate <=> Phosphonoacetaldehyde + CO2 (R04053, EC 4.1.1.82). Catalysed by phosphonopyruvate decarboxylase: AT302_26650.
